Pathway: Fatty acid degradation - Otariodibacter oris
KEGG pathway ooi00071
Organism: Otariodibacter oris (Prokaryotes > Bacteria > other Gammaproteobacteria > Otariodibacter)
Derived from the reference map by orthology, which does not show that the pathway is active here.
Class: Metabolism > Lipid metabolism

## beta-Oxidation (module M00087, partly present)
Step 1: Palmitoyl-CoA => trans-Hexadec-2-enoyl-CoA. Reaction R01279. No gene is listed for this step.
Step 2: trans-Hexadec-2-enoyl-CoA <=> (S)-3-Hydroxyhexadecanoyl-CoA. (S)-3-Hydroxyhexadecanoyl-CoA <=> trans-Hexadec-2-enoyl-CoA + H2O (R04738, EC 4.2.1.17). Catalysed by 3-hydroxyacyl-CoA dehydrogenase / enoyl-CoA hydratase / 3-hydroxybutyryl-CoA epimerase: A6A10_03250.
Step 3: (S)-3-Hydroxyhexadecanoyl-CoA <=> 3-Oxopalmitoyl-CoA. (S)-3-Hydroxyhexadecanoyl-CoA + NAD+ <=> 3-Oxopalmitoyl-CoA + NADH + H+ (R04737, EC 1.1.1.35). Catalysed by 3-hydroxyacyl-CoA dehydrogenase / enoyl-CoA hydratase / 3-hydroxybutyryl-CoA epimerase: A6A10_03250.
Step 4: 3-Oxopalmitoyl-CoA <=> Tetradecanoyl-CoA + Acetyl-CoA. Tetradecanoyl-CoA + Acetyl-CoA <=> CoA + 3-Oxopalmitoyl-CoA (R03991, EC 2.3.1.16). Catalysed by acetyl-CoA acyltransferase: A6A10_03245.
Step 5: Tetradecanoyl-CoA => trans-Tetradec-2-enoyl-CoA. Reaction R03990. No gene is listed for this step.
Step 6: trans-Tetradec-2-enoyl-CoA <=> (S)-3-Hydroxytetradecanoyl-CoA. (S)-3-Hydroxytetradecanoyl-CoA <=> trans-Tetradec-2-enoyl-CoA + H2O (R04740, EC 4.2.1.17). Catalysed by 3-hydroxyacyl-CoA dehydrogenase / enoyl-CoA hydratase / 3-hydroxybutyryl-CoA epimerase: A6A10_03250.
Step 7: (S)-3-Hydroxytetradecanoyl-CoA <=> 3-Oxotetradecanoyl-CoA. (S)-3-Hydroxytetradecanoyl-CoA + NAD+ <=> 3-Oxotetradecanoyl-CoA + NADH (R04739, EC 1.1.1.35). Catalysed by 3-hydroxyacyl-CoA dehydrogenase / enoyl-CoA hydratase / 3-hydroxybutyryl-CoA epimerase: A6A10_03250.
Step 8: 3-Oxotetradecanoyl-CoA <=> Lauroyl-CoA + Acetyl-CoA. Lauroyl-CoA + Acetyl-CoA <=> CoA + 3-Oxotetradecanoyl-CoA (R03858, EC 2.3.1.16). Catalysed by acetyl-CoA acyltransferase: A6A10_03245.
Step 9: Lauroyl-CoA => 2-trans-Dodecenoyl-CoA. Reaction R03857. No gene is listed for this step.
Step 10: 2-trans-Dodecenoyl-CoA <=> (S)-3-Hydroxydodecanoyl-CoA. (S)-3-Hydroxydodecanoyl-CoA <=> 2-trans-Dodecenoyl-CoA + H2O (R04170, EC 4.2.1.17). Catalysed by 3-hydroxyacyl-CoA dehydrogenase / enoyl-CoA hydratase / 3-hydroxybutyryl-CoA epimerase: A6A10_03250.
Step 11: (S)-3-Hydroxydodecanoyl-CoA <=> 3-Oxododecanoyl-CoA. (S)-3-Hydroxydodecanoyl-CoA + NAD+ <=> 3-Oxododecanoyl-CoA + NADH + H+ (R04741, EC 1.1.1.35). Catalysed by 3-hydroxyacyl-CoA dehydrogenase / enoyl-CoA hydratase / 3-hydroxybutyryl-CoA epimerase: A6A10_03250.
Step 12: 3-Oxododecanoyl-CoA <=> Decanoyl-CoA + Acetyl-CoA. Decanoyl-CoA + Acetyl-CoA <=> CoA + 3-Oxododecanoyl-CoA (R04742, EC 2.3.1.16). Catalysed by acetyl-CoA acyltransferase: A6A10_03245.
Step 13: Decanoyl-CoA => trans-Dec-2-enoyl-CoA. Reaction R04754. No gene is listed for this step.
Step 14: trans-Dec-2-enoyl-CoA <=> (S)-Hydroxydecanoyl-CoA. (S)-Hydroxydecanoyl-CoA <=> trans-Dec-2-enoyl-CoA + H2O (R04744, EC 4.2.1.17). Catalysed by 3-hydroxyacyl-CoA dehydrogenase / enoyl-CoA hydratase / 3-hydroxybutyryl-CoA epimerase: A6A10_03250.
Step 15: (S)-Hydroxydecanoyl-CoA <=> 3-Oxodecanoyl-CoA. Reaction R04743. No gene is listed for this step.
Step 16: 3-Oxodecanoyl-CoA <=> Octanoyl-CoA + Acetyl-CoA. Octanoyl-CoA + Acetyl-CoA <=> CoA + 3-Oxodecanoyl-CoA (R03778, EC 2.3.1.16). Catalysed by acetyl-CoA acyltransferase: A6A10_03245.
Step 17: Octanoyl-CoA => trans-Oct-2-enoyl-CoA. Reaction R03777. No gene is listed for this step.
Step 18: trans-Oct-2-enoyl-CoA <=> (S)-3-Hydroxyoctanoyl-CoA. (S)-3-Hydroxyoctanoyl-CoA <=> trans-Oct-2-enoyl-CoA + H2O (R04746, EC 4.2.1.17). Catalysed by 3-hydroxyacyl-CoA dehydrogenase / enoyl-CoA hydratase / 3-hydroxybutyryl-CoA epimerase: A6A10_03250.
Step 19: (S)-3-Hydroxyoctanoyl-CoA <=> 3-Oxooctanoyl-CoA. (S)-3-Hydroxyoctanoyl-CoA + NAD+ <=> 3-Oxooctanoyl-CoA + NADH + H+ (R04745, EC 1.1.1.35). Catalysed by 3-hydroxyacyl-CoA dehydrogenase / enoyl-CoA hydratase / 3-hydroxybutyryl-CoA epimerase: A6A10_03250.
Step 20: 3-Oxooctanoyl-CoA <=> Hexanoyl-CoA + Acetyl-CoA. Hexanoyl-CoA + Acetyl-CoA <=> CoA + 3-Oxooctanoyl-CoA (R04747, EC 2.3.1.16). Catalysed by acetyl-CoA acyltransferase: A6A10_03245.
Step 21: Hexanoyl-CoA => trans-Hex-2-enoyl-CoA. Reaction R04751. No gene is listed for this step.
Step 22: trans-Hex-2-enoyl-CoA <=> (S)-Hydroxyhexanoyl-CoA. (S)-Hydroxyhexanoyl-CoA <=> trans-Hex-2-enoyl-CoA + H2O (R04749, EC 4.2.1.17). Catalysed by 3-hydroxyacyl-CoA dehydrogenase / enoyl-CoA hydratase / 3-hydroxybutyryl-CoA epimerase: A6A10_03250.
Step 23: (S)-Hydroxyhexanoyl-CoA <=> 3-Oxohexanoyl-CoA. (S)-Hydroxyhexanoyl-CoA + NAD+ <=> 3-Oxohexanoyl-CoA + NADH + H+ (R04748, EC 1.1.1.35). Catalysed by 3-hydroxyacyl-CoA dehydrogenase / enoyl-CoA hydratase / 3-hydroxybutyryl-CoA epimerase: A6A10_03250.
Step 24: 3-Oxohexanoyl-CoA <=> Butanoyl-CoA + Acetyl-CoA. Acetyl-CoA + Butanoyl-CoA <=> CoA + 3-Oxohexanoyl-CoA (R01177, EC 2.3.1.16). Catalysed by acetyl-CoA acyltransferase: A6A10_03245.
Step 25: Butanoyl-CoA => Crotonoyl-CoA. Reaction R01175. No gene is listed for this step.
Step 26: Crotonoyl-CoA <=> (S)-3-Hydroxybutanoyl-CoA. (S)-3-Hydroxybutanoyl-CoA <=> Crotonoyl-CoA + H2O (R03026, EC 4.2.1.17). Catalysed by 3-hydroxyacyl-CoA dehydrogenase / enoyl-CoA hydratase / 3-hydroxybutyryl-CoA epimerase: A6A10_03250.
Step 27: (S)-3-Hydroxybutanoyl-CoA <=> Acetoacetyl-CoA. (S)-3-Hydroxybutanoyl-CoA + NAD+ <=> Acetoacetyl-CoA + NADH + H+ (R01975, EC 1.1.1.35). Catalysed by 3-hydroxyacyl-CoA dehydrogenase / enoyl-CoA hydratase / 3-hydroxybutyryl-CoA epimerase: A6A10_03250.
Step 28: Acetoacetyl-CoA <=> Acetyl-CoA. 2 Acetyl-CoA <=> CoA + Acetoacetyl-CoA (R00238, EC 2.3.1.16). Catalysed by acetyl-CoA acyltransferase: A6A10_03245.

## Further reactions
- Hexadecanoic acid <=> Palmitoyl-CoA. ATP + Hexadecanoic acid + CoA <=> AMP + Palmitoyl-CoA + Diphosphate (R01280, EC 6.2.1.3). Catalysed by long-chain-fatty-acid---CoA ligase: A6A10_03110, A6A10_09020.
- (S)-3-Hydroxybutanoyl-CoA <=> (R)-3-Hydroxybutanoyl-CoA (R03276, EC 5.1.2.3). Catalysed by 3-hydroxyacyl-CoA dehydrogenase / enoyl-CoA hydratase / 3-hydroxybutyryl-CoA epimerase: A6A10_03250.

## Modules complete in this genome
- beta-Oxidation, acyl-CoA synthesis (M00086)
